Lipid metabolism > lipid degradation > fatty acid degradation > auxiliary degradation activities > dienoyl-CoA reductase
Trochodendron aralioides, MapMan bin assignment (PLAZA 5.0)

Identifier: 5.7.3.5.3
Parent bin: Lipid metabolism > lipid degradation > fatty acid degradation > auxiliary degradation activities

Genes assigned to this bin (2):
- TAR626G0906
- TAR624G0253
